EMBL GEMs Peptoniphilus urinimassiliensis Marseille P3195: Membrane Lipid Metabolism
Organism: Peptoniphilus urinimassiliensis Marseille P3195
37 reactions and 4 genes.
The model file names no subsystems; reactions are grouped by the subsystem or pathway that their identifiers have in BiGG, VMH, KEGG or MetaCyc, so a group may be only a fragment of its pathway.

1. Acetyl-CoA C-acyltransferase (decanoyl-CoA) (r), EC 2.3.1.9
   3-Oxododecanoyl-CoA + CoA -> Acetyl-CoA + Decanoyl-CoA (n-C10:0CoA)  (cytosol)

2. Acetyl-CoA C-acetyltransferase, EC 2.3.1.9
   2 Acetyl-CoA <-> Acetoacetyl-CoA + CoA  (cytosol)
   Genes: WP_077074374.1

3. 3-hydroxyacyl-CoA dehydrogenase (acetoacetyl-CoA), EC 1.1.1.35
   Acetoacetyl-CoA + H+ + NADH <-> (S)-3-Hydroxybutanoyl-CoA + NAD+  (cytosol)
   Genes: WP_077074372.1

4. 3-hydroxyacyl-CoA dehydratase (3-hydroxybutanoyl-CoA), EC 4.2.1.55
   (S)-3-Hydroxybutanoyl-CoA <-> Crotonoyl-CoA + H2O  (cytosol)
   Genes: WP_077074373.1

5. Acyl-CoA dehydrogenase (butanoyl-CoA), EC 1.3.99.3
   Butanoyl-CoA + FAD <-> Crotonoyl-CoA + FADH2  (cytosol)
   Genes: WP_077075667.1

6. Acetyl-CoA C-acyltransferase (butanoyl-CoA) (r), EC 2.3.1.9
   Acetyl-CoA + Butanoyl-CoA <-> 3-Oxohexanoyl-CoA + CoA  (cytosol)
   Genes: WP_077074374.1

7. 3-hydroxyacyl-CoA dehydrogenase (3-oxohexanoyl-CoA), EC 1.1.1.35
   3-Oxohexanoyl-CoA + H+ + NADH <-> (S)-3-Hydroxyhexanoyl-CoA + NAD+  (cytosol)
   Genes: WP_077074372.1

8. 3-hydroxyacyl-CoA dehydratase (3-hydroxyhexanoyl-CoA), EC 4.2.1.74
   (S)-3-Hydroxyhexanoyl-CoA <-> H2O + Trans-Hex-2-enoyl-CoA  (cytosol)
   Genes: WP_077074373.1

9. Acyl-CoA dehydrogenase (hexanoyl-CoA), EC 1.3.99.3
   FAD + Hexanoyl-CoA (n-C6:0CoA) <-> FADH2 + Trans-Hex-2-enoyl-CoA  (cytosol)
   Genes: WP_077075667.1

10. Acetyl-CoA C-acyltransferase (dodecanoyl-CoA) (r), EC 2.3.1.9
   Acetyl-CoA + Dodecanoyl-CoA (n-C12:0CoA) <-> 3-Oxotetradecanoyl-CoA + CoA  (cytosol)

11. 3-hydroxyacyl-CoA dehydrogenase (3-oxotetradecanoyl-CoA), EC 1.1.1.35
   3-Oxotetradecanoyl-CoA + H+ + NADH <-> (S)-3-Hydroxytetradecanoyl-CoA + NAD+  (cytosol)
   Genes: WP_077074372.1

12. 3-hydroxyacyl-CoA dehydratase (3-hydroxytetradecanoyl-CoA), EC 4.2.1.74
   (S)-3-Hydroxytetradecanoyl-CoA <-> H2O + Trans-Tetradec-2-enoyl-CoA  (cytosol)
   Genes: WP_077074373.1

13. Acyl-CoA dehydrogenase (tetradecanoyl-CoA), EC 1.3.99.3
   FAD + Tetradecanoyl-CoA (n-C14:0CoA) <-> FADH2 + Trans-Tetradec-2-enoyl-CoA  (cytosol)
   Genes: WP_077075667.1

14. 3-cis-2-trans-enoyl-CoA isomerase, EC 5.3.3.8
   Tetradecenoyl-CoA (n-C14:1CoA) <-> Trans-Tetradec-2-enoyl-CoA  (cytosol)
   Genes: WP_077074373.1

15. Acetyl-CoA C-acyltransferase (tetradecanoyl-CoA) (r), EC 2.3.1.9
   Acetyl-CoA + Tetradecanoyl-CoA (n-C14:0CoA) <-> 3-Oxohexadecanoyl-CoA + CoA  (cytosol)

16. 3-hydroxyacyl-CoA dehydrogenase (3-oxohexadecanoyl-CoA), EC 1.1.1.35
   3-Oxohexadecanoyl-CoA + H+ + NADH <-> (S)-3-Hydroxyhexadecanoyl-CoA + NAD+  (cytosol)
   Genes: WP_077074372.1

17. 3-hydroxyacyl-CoA dehydratase (3-hydroxyhexadecanoyl-CoA), EC 4.2.1.74
   (S)-3-Hydroxyhexadecanoyl-CoA <-> H2O + Trans-Hexadec-2-enoyl-CoA  (cytosol)
   Genes: WP_077074373.1

18. Acyl-CoA dehydrogenase (hexadecanoyl-CoA), EC 1.3.99.3
   FAD + Palmitoyl-CoA (n-C16:0CoA) <-> FADH2 + Trans-Hexadec-2-enoyl-CoA  (cytosol)
   Genes: WP_077075667.1

19. 3-cis-2-trans-enoyl-CoA isomerase, EC 5.3.3.8
   Hexadecenoyl-CoA (n-C16:1CoA) <-> Trans-Hexadec-2-enoyl-CoA  (cytosol)
   Genes: WP_077074373.1

20. Acetyl-CoA acyltransferase (hexadecanoyl-CoA), (r)
   3-Oxooctadecanoyl-CoA + CoA <-> Acetyl-CoA + Palmitoyl-CoA (n-C16:0CoA)  (cytosol)

21. Acetyl-CoA carboxylase, EC 6.4.1.2
   Acetyl-CoA + ATP + Bicarbonate -> ADP + H+ + Malonyl-CoA + Phosphate  (cytosol)

22. Malonyl-CoA-ACP transacylase, EC 2.3.1.86
   Acyl carrier protein + Malonyl-CoA <-> CoA + Malonyl-[acyl-carrier protein]  (cytosol)

23. Beta-ketoacyl-ACP synthase (2), EC 2.3.1.180
   Acetyl-CoA + H+ + Malonyl-[acyl-carrier protein] -> Acetoacetyl-ACP + CO2 + CoA  (cytosol)

24. Acyl-CoA dehydrogenase (decanoyl-CoA), EC 1.3.99.3
   Decanoyl-CoA (n-C10:0CoA) + FAD <-> Trans-Dec-2-enoyl-CoA + FADH2  (cytosol)
   Genes: WP_077075667.1

25. 3-hydroxyacyl-CoA dehydratase (3-hydroxydecanoyl-CoA), EC 4.2.1.74
   (S)-3-Hydroxydecanoyl-CoA <-> Trans-Dec-2-enoyl-CoA + H2O  (cytosol)
   Genes: WP_077074373.1

26. Acyl-CoA dehydrogenase (octanoyl-CoA), EC 1.3.99.3
   FAD + Octanoyl-CoA (n-C8:0CoA) <-> FADH2 + Trans-Oct-2-enoyl-CoA  (cytosol)
   Genes: WP_077075667.1

27. 3-hydroxyacyl-CoA dehydratase (3-hydroxyoctanoyl-CoA), EC 4.2.1.74
   (S)-3-Hydroxyoctanoyl-CoA <-> H2O + Trans-Oct-2-enoyl-CoA  (cytosol)
   Genes: WP_077074373.1

28. Acyl-CoA dehydrogenase (dodecanoyl-CoA), EC 1.3.99.3
   Dodecanoyl-CoA (n-C12:0CoA) + FAD -> Trans-Dodec-2-enoyl-CoA + FADH2  (cytosol)
   Genes: WP_077075667.1

29. 3-hydroxyacyl-CoA dehydratase (3-hydroxydodecanoyl-CoA), EC 4.2.1.74
   (S)-3-Hydroxydodecanoyl-CoA <-> Trans-Dodec-2-enoyl-CoA + H2O  (cytosol)
   Genes: WP_077074373.1

30. Acyl-CoA dehydrogenase (octadecanoyl-CoA)
   FAD + Stearoyl-CoA (n-C18:0CoA) <-> FADH2 + Trans-Octadec-2-enoyl-CoA  (cytosol)
   Genes: WP_077075667.1

31. 3-cis-2-trans-enoyl-CoA isomerase, EC 5.3.3.8
   Octadecenoyl-CoA (n-C18:1CoA) <-> Trans-Octadec-2-enoyl-CoA  (cytosol)
   Genes: WP_077074373.1

32. 3-hydroxyacyl-CoA dehydratase (3-hydroxyoctadecanoyl-CoA), EC 4.2.1.134
   (S)-3-Hydroxyoctadecanoyl-CoA <-> H2O + Trans-Octadec-2-enoyl-CoA  (cytosol)
   Genes: WP_077074373.1

33. 3-hydroxyacyl-CoA dehydrogenase (3-oxooctanoyl-CoA), EC 1.1.1.35
   3-Oxooctanoyl-CoA + H+ + NADH <-> (S)-3-Hydroxyoctanoyl-CoA + NAD+  (cytosol)
   Genes: WP_077074372.1

34. 3-hydroxyacyl-CoA dehydrogenase (3-oxodecanoyl-CoA), EC 1.1.1.35
   3-Oxodecanoyl-CoA + H+ + NADH <-> (S)-3-Hydroxydecanoyl-CoA + NAD+  (cytosol)
   Genes: WP_077074372.1

35. 3-hydroxyacyl-CoA dehydrogenase (3-oxododecanoyl-CoA), EC 1.1.1.35
   3-Oxododecanoyl-CoA + H+ + NADH <-> (S)-3-Hydroxydodecanoyl-CoA + NAD+  (cytosol)
   Genes: WP_077074372.1

36. 3-hydroxyacyl-CoA dehydrogenase (3-oxooctadecanoyl-CoA), peroxisomal, EC 1.1.1.35
   3-Oxooctadecanoyl-CoA + H+ + NADH <-> (S)-3-Hydroxyoctadecanoyl-CoA + NAD+  (cytosol)
   Genes: WP_077074372.1

37. 3-hydroxyacyl-CoA dehydrogenase (3-oxooctadecanoyl-CoA), EC 1.1.1.35
   (S)-3-Hydroxyoctadecanoyl-CoA + NAD+ -> 3-Oxooctadecanoyl-CoA + H+ + NADH  (cytosol)